CTP biosynthesis via salvage pathway in Calyptomena viridis

Class: Pyrimidine metabolism. Proteins placed by automatic annotation (unreviewed entries).

Sub-pathway: CTP from cytidine
Step 1 of 3: uridine/cytidine kinase (EC 2.7.1.48). Genes: Uck1 (CALVIR_R11385, A0A851CPR5), Uck2 (CALVIR_R12798, A0A851CVL5), Uckl1_1 (CALVIR_R00306, A0A851CYJ4)
  cytidine + ATP = CMP + ADP + H(+) [RHEA:24674]
  uridine + ATP = UMP + ADP + H(+) [RHEA:16825]
